Pathway: Galactose metabolism - Geoalkalibacter halelectricus
KEGG pathway ghc00052
Organism: Geoalkalibacter halelectricus (Prokaryotes > Bacteria > Thermodesulfobacteriota > Geoalkalibacter)
The steps and any description are KEGG's general ones. This genome's genes are matched to them by orthology.
Class: Metabolism > Carbohydrate metabolism

UDP-Galf biosynthesis, UDP-Glc => UDP-Galf (module M01004, complete in this genome)
1) UDP-glucose <=> UDP-alpha-D-galactose (R00291, EC 5.1.3.2). Catalysed by UDP-glucose 4-epimerase: galE (L9S41_10430).
2) UDP-alpha-D-galactose <=> UDP-alpha-D-galactofuranose (R00505, EC 5.4.99.9). Catalysed by UDP-galactopyranose mutase: glf (L9S41_09045).

Further reactions
  D-Tagatose 6-phosphate <=> D-Tagatose 1,6-bisphosphate. D-Tagatose 6-phosphate + ATP <=> D-Tagatose 1,6-bisphosphate + ADP (R03236, EC 2.7.1.11). Catalysed by 6-phosphofructokinase 1: pfkA (L9S41_06410); ATP-dependent phosphofructokinase / diphosphate-dependent phosphofructokinase: L9S41_08470.
  D-Tagatose 6-phosphate <=> D-Tagatose 1,6-bisphosphate. CTP + D-Tagatose 6-phosphate <=> CDP + D-Tagatose 1,6-bisphosphate (R03237, EC 2.7.1.11). Catalysed by 6-phosphofructokinase 1: pfkA.
  D-Tagatose 6-phosphate <=> D-Tagatose 1,6-bisphosphate. UTP + D-Tagatose 6-phosphate <=> UDP + D-Tagatose 1,6-bisphosphate (R03238, EC 2.7.1.11). Catalysed by 6-phosphofructokinase 1: pfkA.
  D-Tagatose 6-phosphate <=> D-Tagatose 1,6-bisphosphate. ITP + D-Tagatose 6-phosphate <=> IDP + D-Tagatose 1,6-bisphosphate (R03239, EC 2.7.1.11). Catalysed by 6-phosphofructokinase 1: pfkA.
  alpha-D-Glucose <=> alpha-D-Glucose 6-phosphate. ATP + alpha-D-Glucose <=> ADP + alpha-D-Glucose 6-phosphate (R01786, EC 2.7.1.2). Catalysed by glucokinase: L9S41_12960.

Compounds on the reference map, across all species
UDP-glucose; D-Glucose; UDP-alpha-D-galactose; D-Fructose 6-phosphate; Sucrose; D-Fructose; D-Glucose 1-phosphate; Glycerone phosphate; Glycerol; D-Glyceraldehyde 3-phosphate; D-Galactose; myo-Inositol; D-Mannose; Lactose; alpha-D-Glucose; alpha-D-Galactose 1-phosphate; Raffinose; D-Glyceraldehyde; alpha-D-Glucose 6-phosphate; D-Sorbitol; D-Tagatose; D-Galactonate; alpha-D-Galactose; D-Tagatose 6-phosphate; D-Galactose 6-phosphate; N-Acetyl-D-galactosamine; 2-Dehydro-3-deoxy-D-galactonate; alpha-D-Galactosyl-(1->3)-1D-myo-inositol; 2-Dehydro-3-deoxy-6-phospho-D-galactonate; Stachyose; Galactitol; D-Galactosamine; D-Galactono-1,5-lactone; D-Galactono-1,4-lactone; UDP-alpha-D-galactofuranose; D-Tagatose 1,6-bisphosphate; Lactose 6'-phosphate; Melibiitol; Epimelibiose; 3-beta-D-Galactosyl-sn-glycerol; Melibiose; D-Gal alpha 1->6D-Gal alpha 1->6D-Glucose; Galactan; Galactitol 1-phosphate; N-Acetyl-D-galactosamine 6-phosphate; D-Galactosamine 6-phosphate

Modules complete in this genome
  UDP-Galf biosynthesis, UDP-Glc => UDP-Galf (M01004)

Related pathways
  Glycolysis / Gluconeogenesis; Pentose phosphate pathway; Pentose and glucuronate interconversions; Fructose and mannose metabolism; Amino sugar and nucleotide sugar metabolism
